# Viral life cycle - HIV-1 - Polaribacter reichenbachii
KEGG pathway prn03250
Organism: Polaribacter reichenbachii (Prokaryotes > Bacteria > Bacteroidota > Polaribacter)
The steps and any description are KEGG's general ones. This genome's genes are matched to them by orthology.
Only part of this genome's gene assignments is listed here.
Class: Genetic Information Processing > Information processing in viruses

Genes
- BW723_11700: peptidylprolyl isomerase [K03767; EC 5.2.1.8]
